Organism: Lentisphaera profundi SAORIC-696, genome GCF_028728065.1 (Other_Bacteria); 22 of 26 orthologous groups of one pathway present.

- AlaS, Alanyl-tRNA synthetase (COG0013; EC 6.1.1.7): PQO03_RS11175 (WP_274150344.1, 899 aa)
  tRNA(Ala) + L-alanine + ATP = L-alanyl-tRNA(Ala) + AMP + diphosphate
- AsnS, Aspartyl/asparaginyl-tRNA synthetase (COG0017; EC 6.1.1.22): PQO03_RS11160 (WP_274150341.1, 459 aa)
  tRNA(Asn) + L-asparagine + ATP = L-asparaginyl-tRNA(Asn) + AMP + diphosphate + H(+)
- ArgS, Arginyl-tRNA synthetase (COG0018; EC 6.1.1.19): PQO03_RS18325 (WP_274152385.1, 586 aa)
  tRNA(Arg) + L-arginine + ATP = L-arginyl-tRNA(Arg) + AMP + diphosphate
- AspS, Aspartyl-tRNA synthetase (COG0173; EC 6.1.1.12): PQO03_RS11820 (WP_274153397.1, 596 aa), PQO03_RS19675 (WP_274152785.1, 591 aa)
  tRNA(Asp) + L-aspartate + ATP = L-aspartyl-tRNA(Asp) + AMP + diphosphate
- CysS, Cysteinyl-tRNA synthetase (COG0215; EC 6.1.1.16): PQO03_RS02125 (WP_274150821.1, 472 aa)
  tRNA(Cys) + L-cysteine + ATP = L-cysteinyl-tRNA(Cys) + AMP + diphosphate
- GatA, Asp-tRNAAsn/Glu-tRNAGln amidotransferase A subunit or related amidase (COG0154; EC 6.3.5.7): PQO03_RS05350 (WP_274151722.1, 488 aa)
  L-glutamyl-tRNA(Gln) + L-glutamine + ATP + H2O = L-glutaminyl-tRNA(Gln) + L-glutamate + ADP + phosphate + H(+)
- GatB, Asp-tRNAAsn/Glu-tRNAGln amidotransferase B subunit (COG0064): PQO03_RS05355 (WP_274151723.1, 489 aa)
- GatC, Asp-tRNAAsn/Glu-tRNAGln amidotransferase C subunit (COG0721): PQO03_RS05345 (WP_274151721.1, 96 aa)
- GRS1, Glycyl-tRNA synthetase (COG0423; EC 6.1.1.14): PQO03_RS04095 (WP_274151339.1, 485 aa)
  tRNA(Gly) + glycine + ATP = glycyl-tRNA(Gly) + AMP + diphosphate
- HisS, Histidyl-tRNA synthetase (COG0124; EC 6.1.1.21): PQO03_RS13405 (WP_274153700.1, 435 aa)
  tRNA(His) + L-histidine + ATP = L-histidyl-tRNA(His) + AMP + diphosphate + H(+)
- IleS, Isoleucyl-tRNA synthetase (COG0060; EC 6.1.1.5): PQO03_RS20765 (WP_274153120.1, 1042 aa)
  tRNA(Ile) + L-isoleucine + ATP = L-isoleucyl-tRNA(Ile) + AMP + diphosphate
- LeuS, Leucyl-tRNA synthetase (COG0495; EC 6.1.1.4): PQO03_RS17530 (WP_274152146.1, 873 aa)
  tRNA(Leu) + L-leucine + ATP = L-leucyl-tRNA(Leu) + AMP + diphosphate
- LysU, Lysyl-tRNA synthetase (class II) (COG1190; EC 6.1.1.6): PQO03_RS21295 (WP_274153225.1, 492 aa)
  tRNA(Lys) + L-lysine + ATP = L-lysyl-tRNA(Lys) + AMP + diphosphate
- MetG, Methionyl-tRNA synthetase (COG0143; EC 6.1.1.10): PQO03_RS07870 (WP_274149340.1, 712 aa)
  tRNA(Met) + L-methionine + ATP = L-methionyl-tRNA(Met) + AMP + diphosphate
- PheS, Phenylalanyl-tRNA synthetase alpha subunit (COG0016; EC 6.1.1.20): PQO03_RS19890 (WP_274152853.1, 340 aa)
  tRNA(Phe) + L-phenylalanine + ATP = L-phenylalanyl-tRNA(Phe) + AMP + diphosphate + H(+)
- PheT, Phenylalanyl-tRNA synthetase beta subunit (COG0072; EC 6.1.1.20): PQO03_RS19895 (WP_274152855.1, 808 aa)
  tRNA(Phe) + L-phenylalanine + ATP = L-phenylalanyl-tRNA(Phe) + AMP + diphosphate + H(+)
- ProS, Prolyl-tRNA synthetase (COG0442; EC 6.1.1.15): PQO03_RS03005 (WP_274151012.1, 577 aa)
  tRNA(Pro) + L-proline + ATP = L-prolyl-tRNA(Pro) + AMP + diphosphate
- SerS, Seryl-tRNA synthetase (COG0172; EC 6.1.1.11): PQO03_RS03780 (WP_274151239.1, 425 aa)
  (1) tRNA(Ser) + L-serine + ATP = L-seryl-tRNA(Ser) + AMP + diphosphate + H(+). (2) tRNA(Sec) + L-serine + ATP = L-seryl-tRNA(Sec) + AMP + diphosphate + H(+)
- TrpS, Tryptophanyl-tRNA synthetase (COG0180; EC 6.1.1.2): PQO03_RS02365 (WP_274150869.1, 333 aa)
  tRNA(Trp) + L-tryptophan + ATP = L-tryptophyl-tRNA(Trp) + AMP + diphosphate + H(+)
- TyrS, Tyrosyl-tRNA synthetase (COG0162; EC 6.1.1.1): PQO03_RS07100 (WP_274149078.1, 424 aa)
  tRNA(Tyr) + L-tyrosine + ATP = L-tyrosyl-tRNA(Tyr) + AMP + diphosphate + H(+)
- ThrS, Threonyl-tRNA synthetase (COG0441; EC 6.1.1.3): PQO03_RS16950 (WP_274151956.1, 601 aa)
  tRNA(Thr) + L-threonine + ATP = L-threonyl-tRNA(Thr) + AMP + diphosphate + H(+)
- ValS, Valyl-tRNA synthetase (COG0525; EC 6.1.1.9): PQO03_RS00370 (WP_274150487.1, 913 aa)
  tRNA(Val) + L-valine + ATP = L-valyl-tRNA(Val) + AMP + diphosphate
Not found in this genome: GlyS (COG0751), GlyQ (COG0752), LysS (COG1384), SepRS (COG2024)

Pathway or system: Aminoacyl-tRNA synthetases.
